2-deoxy-D-ribose 1-phosphate degradation in Spiroplasma gladiatoris

Class: Carbohydrate degradation. Proteins placed by automatic annotation (unreviewed entries).

Sub-pathway: D-glyceraldehyde 3-phosphate and acetaldehyde from 2-deoxy-alpha-D-ribose 1-phosphate
Step 2 of 2: deoxyribose-phosphate aldolase (EC 4.1.2.4). Genes: deoC (SGLAD_v1c04750, A0A4P7AGX0)
  2-deoxy-D-ribose 5-phosphate = D-glyceraldehyde 3-phosphate + acetaldehyde [RHEA:12821]
